(R)-noradrenaline biosynthesis in Thinocorus orbignyianus

Class: Catecholamine biosynthesis. Proteins placed by automatic annotation (unreviewed entries).

Sub-pathway: (R)-noradrenaline from dopamine
Step 1 of 1: dopamine beta-monooxygenase (EC 1.14.17.1). Genes: Dbh (THIORB_R09978, A0A7L1XW26)
  dopamine + 2 L-ascorbate + O2 = (R)-noradrenaline + 2 monodehydro-L-ascorbate radical + H2O [RHEA:19117]
